Pathway: Propanoate metabolism - Scandinavium goeteborgense
KEGG pathway sgoe00640
Organism: Scandinavium goeteborgense (Prokaryotes > Bacteria > Enterobacteria > Scandinavium)
The steps and any description are KEGG's general ones. This genome's genes are matched to them by orthology.
Class: Metabolism > Carbohydrate metabolism

Reactions
- Propenoyl-CoA <=> 3-Hydroxypropionyl-CoA. 3-Hydroxypropionyl-CoA <=> Propenoyl-CoA + H2O (R03045, EC 4.2.1.17). Catalysed by enoyl-CoA hydratase: A8O29_012305; 3-hydroxyacyl-CoA dehydrogenase / enoyl-CoA hydratase / 3-hydroxybutyryl-CoA epimerase: fadJ (A8O29_006805); 3-hydroxyacyl-CoA dehydrogenase / enoyl-CoA hydratase / 3-hydroxybutyryl-CoA epimerase / enoyl-CoA isomerase: fadB (A8O29_021490).
- (Z)-But-2-ene-1,2,3-tricarboxylate <=> (2S,3R)-3-Hydroxybutane-1,2,3-tricarboxylate. (2S,3R)-3-Hydroxybutane-1,2,3-tricarboxylate <=> (Z)-But-2-ene-1,2,3-tricarboxylate + H2O (R04425, EC 4.2.1.99). Catalysed by aconitate hydratase 2 / 2-methylisocitrate dehydratase: acnB (A8O29_018960).
- Propanoyl-CoA <=> Propionyladenylate. Propionyladenylate + CoA <=> AMP + Propanoyl-CoA (R00926, EC 6.2.1.1). Catalysed by acetyl-CoA synthetase: acs (A8O29_020930).
- Propionyladenylate <=> Propanoate. ATP + Propanoate <=> Diphosphate + Propionyladenylate (R01354, EC 6.2.1.1). Catalysed by acetyl-CoA synthetase: acs.
- Propanoyl phosphate <=> Propanoyl-CoA. Propanoyl-CoA + Orthophosphate <=> Propanoyl phosphate + CoA (R00921, EC 2.3.1.8). Catalysed by phosphate acetyltransferase: pta (A8O29_007020).
- 2-Oxobutanoate <=> Propanoyl-CoA. 2-Oxobutanoate + CoA <=> Propanoyl-CoA + Formate (R06987, EC 2.3.1.54). Catalysed by formate C-acetyltransferase: pflB (A8O29_015025), pflB (A8O29_005415).
- Enzyme N6-(dihydrolipoyl)lysine => Enzyme N6-(lipoyl)lysine. Enzyme N6-(dihydrolipoyl)lysine + NAD+ <=> Enzyme N6-(lipoyl)lysine + NADH + H+ (R07618, EC 1.8.1.4). Catalysed by dihydrolipoyl dehydrogenase: lpdA (A8O29_019015).
- Propanoate <=> Propanoyl phosphate. ATP + Propanoate <=> ADP + Propanoyl phosphate (R01353, EC 2.7.2.1, 2.7.2.15). Catalysed by acetate kinase: ackA (A8O29_007025); propionate kinase: tdcD (A8O29_005410).
- Propenoyl-CoA => Propanoyl-CoA. Propanoyl-CoA + NADP+ <=> Propenoyl-CoA + NADPH + H+ (R00919, EC 1.3.1.-). Catalysed by acrylyl-CoA reductase (NADPH): A8O29_002880.
- beta-Alanine <=> 3-Oxopropanoate. beta-Alanine + 2-Oxoglutarate <=> 3-Oxopropanoate + L-Glutamate (R00908, EC 2.6.1.19). Catalysed by 4-aminobutyrate aminotransferase: A8O29_001950.
- Acetyl-CoA => Malonyl-CoA. ATP + Acetyl-CoA + HCO3- <=> ADP + Orthophosphate + Malonyl-CoA (R00742, EC 6.4.1.2). Catalysed by acetyl-CoA carboxylase, biotin carboxylase subunit: accC (A8O29_002855); acetyl-CoA carboxylase carboxyl transferase subunit alpha: accA (A8O29_018675); acetyl-CoA carboxylase carboxyl transferase subunit beta: accD (A8O29_006920); acetyl-CoA carboxylase biotin carboxyl carrier protein: accB (A8O29_002860).
- Succinate <=> Succinyl-CoA. ATP + Succinate + CoA <=> ADP + Orthophosphate + Succinyl-CoA (R00405, EC 6.2.1.5). Catalysed by succinyl-CoA synthetase alpha subunit: sucD (A8O29_016035); succinyl-CoA synthetase beta subunit: sucC (A8O29_016040).
- Glycerone phosphate => Methylglyoxal. Glycerone phosphate <=> Methylglyoxal + Orthophosphate (R01016, EC 4.2.3.3). Catalysed by methylglyoxal synthase: A8O29_014015, mgsA (A8O29_014705).
- Methylglyoxal => Hydroxyacetone. Methylglyoxal + NADPH + H+ <=> Hydroxyacetone + NADP+ (R02528, EC 1.1.1.-). Catalysed by NADP-dependent alcohol dehydrogenase: yqhD (A8O29_004075).
